Organism: Calotropis gigantea
Source: CgiganteaCyc enzyme list, placed on PMN pathways by enzyme name (computationally predicted pathway/genome database)

Steps:
1. formaldehyde + a tetrahydrofolate => a 5,10-methylenetetrahydrofolate + H2O (EC 2.1.2; spontaneous)
2. a 5,10-methylenetetrahydrofolate + NADP+ <=> a 5,10-methenyltetrahydrofolate + NADPH (EC 1.5.1.5)
   enzyme: methylenetetrahydrofolate dehydrogenase, encoded by CAL_G004613, CAL_G011423, CAL_G006254
3. a 5,10-methenyltetrahydrofolate + H2O <=> an N10-formyltetrahydrofolate + H+ (EC 3.5.4.9)
   enzyme: methenyltetrahydrofolate cyclohydrolase, encoded by CAL_G004613, CAL_G011423, CAL_G006254
4. an N10-formyltetrahydrofolate + H2O => a tetrahydrofolate + formate + H+ (EC 3.5.1.10)
   enzyme: formyltetrahydrofolate deformylase, encoded by CAL_G009815

Genes (4): CAL_G004613, CAL_G011423, CAL_G006254, CAL_G009815

The pathway described above is: formaldehyde oxidation VII (THF pathway)

Identifier: PWY-7909
Pathway class: Formaldehyde Oxidation
Linked pathways: formate -> formate assimilation into 5,10-methylenetetrahydrofolate -> formate oxidation to CO2
Evidence in the reference record: computational
